Pathway: Lipoic acid metabolism - Geobacillus stearothermophilus
KEGG pathway gse00785
Organism: Geobacillus stearothermophilus (Prokaryotes > Bacteria > Bacilli > Geobacillus)
Genes are placed on KEGG's reference pathway by orthology. The organism may not use every step.
Class: Metabolism > Metabolism of cofactors and vitamins

[Pyruvate oxidation, pyruvate => acetyl-CoA (module M00307, complete in this genome)]
Step 1: Pyruvate + Thiamin diphosphate => 2-(alpha-Hydroxyethyl)thiamine diphosphate. Pyruvate + Thiamin diphosphate <=> 2-(alpha-Hydroxyethyl)thiamine diphosphate + CO2 (R00014, EC 1.2.4.1). Catalysed by pyruvate dehydrogenase E1 component subunit alpha: GT50_03345, GT50_08000; pyruvate dehydrogenase E1 component subunit beta: GT50_03340, GT50_07995.
Step 2: 2-(alpha-Hydroxyethyl)thiamine diphosphate + Enzyme N6-(lipoyl)lysine <=> [Dihydrolipoyllysine-residue acetyltransferase] S-acetyldihydrolipoyllysine + Thiamin diphosphate (R03270, EC 1.2.4.1). Catalysed by pyruvate dehydrogenase E1 component subunit alpha: GT50_03345, GT50_08000; pyruvate dehydrogenase E1 component subunit beta: GT50_03340, GT50_07995.
Step 3: [Dihydrolipoyllysine-residue acetyltransferase] S-acetyldihydrolipoyllysine => Acetyl-CoA + Enzyme N6-(dihydrolipoyl)lysine. Acetyl-CoA + Enzyme N6-(dihydrolipoyl)lysine <=> CoA + [Dihydrolipoyllysine-residue acetyltransferase] S-acetyldihydrolipoyllysine (R02569, EC 2.3.1.12). Catalysed by pyruvate dehydrogenase E2 component (dihydrolipoyllysine-residue acetyltransferase): GT50_08005, GT50_13175, GT50_03335.
* Alternative to steps 1-3: Pyruvate => Acetyl-CoA. Pyruvate + CoA + NAD+ <=> Acetyl-CoA + CO2 + NADH + H+ (R00209, EC 1.2.1.104). Catalysed by pyruvate dehydrogenase E1 component subunit alpha: GT50_03345, GT50_08000; pyruvate dehydrogenase E1 component subunit beta: GT50_03340, GT50_07995; dihydrolipoyl dehydrogenase: GT50_15020, GT50_03330; pyruvate dehydrogenase E2 component (dihydrolipoyllysine-residue acetyltransferase): GT50_08005, GT50_13175, GT50_03335.
Step 4: Enzyme N6-(dihydrolipoyl)lysine <=> Enzyme N6-(lipoyl)lysine. Enzyme N6-(dihydrolipoyl)lysine + NAD+ <=> Enzyme N6-(lipoyl)lysine + NADH + H+ (R07618, EC 1.8.1.4). Catalysed by dihydrolipoyl dehydrogenase: GT50_15020, GT50_03330.

[Glycine cleavage system (module M00621, complete in this genome)]
Step 1: Glycine + Lipoylprotein <=> [Protein]-S8-aminomethyldihydrolipoyllysine + CO2 (R03425, EC 1.4.4.2). Catalysed by glycine cleavage system P protein (glycine dehydrogenase) subunit 1: GT50_14755; glycine cleavage system P protein (glycine dehydrogenase) subunit 2: GT50_14760.
Step 2: [Protein]-S8-aminomethyldihydrolipoyllysine + Tetrahydrofolate <=> Dihydrolipoylprotein + 5,10-Methylenetetrahydrofolate + Ammonia (R04125, EC 2.1.2.10). Catalysed by glycine cleavage system T protein (aminomethyltransferase): GT50_14750.
Step 3: Dihydrolipoylprotein <=> Lipoylprotein. Dihydrolipoylprotein + NAD+ <=> Lipoylprotein + NADH + H+ (R03815, EC 1.8.1.4). Catalysed by dihydrolipoyl dehydrogenase: GT50_15020, GT50_03330.
Step 4: From the substrate of step 2: Glycine + Tetrahydrofolate => Ammonia + 5,10-Methylenetetrahydrofolate. Glycine + Tetrahydrofolate + NAD+ <=> 5,10-Methylenetetrahydrofolate + Ammonia + CO2 + NADH + H+ (R01221, EC 1.4.1.27). Catalysed by glycine cleavage system P protein (glycine dehydrogenase) subunit 1: GT50_14755; glycine cleavage system P protein (glycine dehydrogenase) subunit 2: GT50_14760; dihydrolipoyl dehydrogenase: GT50_15020, GT50_03330; glycine cleavage system T protein (aminomethyltransferase): GT50_14750; glycine cleavage system H protein: GT50_06720.

[Lipoic acid biosynthesis, animals and bacteria, octanoyl-ACP => dihydrolipoyl-H => dihydrolipoyl-E2 (module M00883, complete in this genome)]
Step 1: Octanoyl-[acp] => [Glycine cleavage system H]-N6-octanoyl-L-lysine. Octanoyl-[acp] + Glycine cleavage system H <=> [Glycine cleavage system H]-N6-octanoyl-L-lysine + Acyl-carrier protein (R12428, EC 2.3.1.181). Catalysed by lipoyl(octanoyl) transferase: GT50_14780.
Step 2: [Glycine cleavage system H]-N6-octanoyl-L-lysine => Dihydrolipoylprotein. [Glycine cleavage system H]-N6-octanoyl-L-lysine + [Fe-S] cluster scaffold protein carrying a [4Fe-4S]2+ cluster + 2 S-Adenosyl-L-methionine + 2 Reduced [2Fe-2S] ferredoxin + 8 H+ <=> Dihydrolipoylprotein + [Fe-S] cluster scaffold protein + 2 Hydrogen sulfide + 4 Fe2+ + 2 L-Methionine + 2 5'-Deoxyadenosine + 2 Oxidized [2Fe-2S] ferredoxin (R12424, EC 2.8.1.8). Catalysed by lipoyl synthase: GT50_06535.
Step 3: Dihydrolipoylprotein => Enzyme N6-(dihydrolipoyl)lysine. Dihydrolipoylprotein + Lipoyl-carrier protein E2 <=> Glycine cleavage system H + Enzyme N6-(dihydrolipoyl)lysine (R12432, EC 2.3.1.204). Catalysed by lipoyl-[GcvH]:protein N-lipoyltransferase: GT50_08820.

[Further reactions]
* [Lipoyl-carrier protein E2]-N6-octanoyl-L-lysine => Enzyme N6-(dihydrolipoyl)lysine. [Lipoyl-carrier protein E2]-N6-octanoyl-L-lysine + [Fe-S] cluster scaffold protein carrying a [4Fe-4S]2+ cluster + 2 S-Adenosyl-L-methionine + 2 Reduced [2Fe-2S] ferredoxin + 8 H+ <=> Enzyme N6-(dihydrolipoyl)lysine + [Fe-S] cluster scaffold protein + 2 Hydrogen sulfide + 4 Fe2+ + 2 L-Methionine + 2 5'-Deoxyadenosine + 2 Oxidized [2Fe-2S] ferredoxin (R12423, EC 2.8.1.8). Catalysed by lipoyl synthase: GT50_06535.
* Links Enzyme N6-(dihydrolipoyl)lysine + 2-Methylpropanoyl-CoA and [Dihydrolipoyllysine-residue (2-methylpropanoyl)transferase] S-(2-methylpropanoyl)dihydrolipoyllysine. 2-Methylpropanoyl-CoA + Enzyme N6-(dihydrolipoyl)lysine <=> CoA + [Dihydrolipoyllysine-residue (2-methylpropanoyl)transferase] S-(2-methylpropanoyl)dihydrolipoyllysine (R02662, EC 2.3.1.168). Catalysed by 2-oxoisovalerate dehydrogenase E2 component (dihydrolipoyl transacylase): GT50_15035.
* Links Enzyme N6-(dihydrolipoyl)lysine + (S)-2-Methylbutanoyl-CoA and [Dihydrolipoyllysine-residue (2-methylpropanoyl)transferase] S-(2-methylbutanoyl)dihydrolipoyllysine. (S)-2-Methylbutanoyl-CoA + Enzyme N6-(dihydrolipoyl)lysine <=> CoA + [Dihydrolipoyllysine-residue (2-methylpropanoyl)transferase] S-(2-methylbutanoyl)dihydrolipoyllysine (R03174, EC 2.3.1.168). Catalysed by 2-oxoisovalerate dehydrogenase E2 component (dihydrolipoyl transacylase): GT50_15035.
* Links Enzyme N6-(dihydrolipoyl)lysine + 3-Methylbutanoyl-CoA and [Dihydrolipoyllysine-residue (2-methylpropanoyl)transferase] S-(3-methylbutanoyl)dihydrolipoyllysine. 3-Methylbutanoyl-CoA + Enzyme N6-(dihydrolipoyl)lysine <=> CoA + [Dihydrolipoyllysine-residue (2-methylpropanoyl)transferase] S-(3-methylbutanoyl)dihydrolipoyllysine (R04097, EC 2.3.1.168). Catalysed by 2-oxoisovalerate dehydrogenase E2 component (dihydrolipoyl transacylase): GT50_15035.
* 2-Oxoglutarate + Thiamin diphosphate => 3-Carboxy-1-hydroxypropyl-ThPP. 2-Oxoglutarate + Thiamin diphosphate <=> 3-Carboxy-1-hydroxypropyl-ThPP + CO2 (R00621, EC 1.2.4.2). Catalysed by 2-oxoglutarate dehydrogenase E1 component: GT50_14720.
* 3-Carboxy-1-hydroxypropyl-ThPP + Enzyme N6-(lipoyl)lysine <=> [Dihydrolipoyllysine-residue succinyltransferase] S-succinyldihydrolipoyllysine + Thiamin diphosphate (R03316, EC 1.2.4.2). Catalysed by 2-oxoglutarate dehydrogenase E1 component: GT50_14720.
* Links Thiamin diphosphate + 3-Methyl-2-oxobutanoic acid and 2-Methyl-1-hydroxypropyl-ThPP. 3-Methyl-2-oxobutanoic acid + Thiamin diphosphate <=> 2-Methyl-1-hydroxypropyl-ThPP + CO2 (R07599, EC 1.2.4.4). Catalysed by 2-oxoisovalerate dehydrogenase E1 component subunit alpha: GT50_15025; 2-oxoisovalerate dehydrogenase E1 component subunit beta: GT50_15030.
* Links 2-Methyl-1-hydroxypropyl-ThPP + Enzyme N6-(lipoyl)lysine and Thiamin diphosphate + [Dihydrolipoyllysine-residue (2-methylpropanoyl)transferase] S-(2-methylpropanoyl)dihydrolipoyllysine. 2-Methyl-1-hydroxypropyl-ThPP + Enzyme N6-(lipoyl)lysine <=> [Dihydrolipoyllysine-residue (2-methylpropanoyl)transferase] S-(2-methylpropanoyl)dihydrolipoyllysine + Thiamin diphosphate (R07600, EC 1.2.4.4). Catalysed by 2-oxoisovalerate dehydrogenase E1 component subunit alpha: GT50_15025; 2-oxoisovalerate dehydrogenase E1 component subunit beta: GT50_15030.
* Links Thiamin diphosphate + 4-Methyl-2-oxopentanoate and 3-Methyl-1-hydroxybutyl-ThPP. 4-Methyl-2-oxopentanoate + Thiamin diphosphate <=> 3-Methyl-1-hydroxybutyl-ThPP + CO2 (R07601, EC 1.2.4.4). Catalysed by 2-oxoisovalerate dehydrogenase E1 component subunit alpha: GT50_15025; 2-oxoisovalerate dehydrogenase E1 component subunit beta: GT50_15030.
* Links 3-Methyl-1-hydroxybutyl-ThPP + Enzyme N6-(lipoyl)lysine and Thiamin diphosphate + [Dihydrolipoyllysine-residue (2-methylpropanoyl)transferase] S-(3-methylbutanoyl)dihydrolipoyllysine. 3-Methyl-1-hydroxybutyl-ThPP + Enzyme N6-(lipoyl)lysine <=> [Dihydrolipoyllysine-residue (2-methylpropanoyl)transferase] S-(3-methylbutanoyl)dihydrolipoyllysine + Thiamin diphosphate (R07602, EC 1.2.4.4). Catalysed by 2-oxoisovalerate dehydrogenase E1 component subunit alpha: GT50_15025; 2-oxoisovalerate dehydrogenase E1 component subunit beta: GT50_15030.
* Links Thiamin diphosphate + (S)-3-Methyl-2-oxopentanoic acid and 2-Methyl-1-hydroxybutyl-ThPP. (S)-3-Methyl-2-oxopentanoic acid + Thiamin diphosphate <=> 2-Methyl-1-hydroxybutyl-ThPP + CO2 (R07603, EC 1.2.4.4). Catalysed by 2-oxoisovalerate dehydrogenase E1 component subunit alpha: GT50_15025; 2-oxoisovalerate dehydrogenase E1 component subunit beta: GT50_15030.
* Links 2-Methyl-1-hydroxybutyl-ThPP + Enzyme N6-(lipoyl)lysine and Thiamin diphosphate + [Dihydrolipoyllysine-residue (2-methylpropanoyl)transferase] S-(2-methylbutanoyl)dihydrolipoyllysine. 2-Methyl-1-hydroxybutyl-ThPP + Enzyme N6-(lipoyl)lysine <=> [Dihydrolipoyllysine-residue (2-methylpropanoyl)transferase] S-(2-methylbutanoyl)dihydrolipoyllysine + Thiamin diphosphate (R07604, EC 1.2.4.4). Catalysed by 2-oxoisovalerate dehydrogenase E1 component subunit alpha: GT50_15025; 2-oxoisovalerate dehydrogenase E1 component subunit beta: GT50_15030.
* [Dihydrolipoyllysine-residue succinyltransferase] S-glutaryldihydrolipoyllysine => Enzyme N6-(dihydrolipoyl)lysine + Glutaryl-CoA. Glutaryl-CoA + Enzyme N6-(dihydrolipoyl)lysine <=> CoA + [Dihydrolipoyllysine-residue succinyltransferase] S-glutaryldihydrolipoyllysine (R02571, EC 2.3.1.61). Catalysed by 2-oxoglutarate dehydrogenase E2 component (dihydrolipoamide succinyltransferase): GT50_14725.
* [Dihydrolipoyllysine-residue succinyltransferase] S-succinyldihydrolipoyllysine => Succinyl-CoA + Enzyme N6-(dihydrolipoyl)lysine. Succinyl-CoA + Enzyme N6-(dihydrolipoyl)lysine <=> CoA + [Dihydrolipoyllysine-residue succinyltransferase] S-succinyldihydrolipoyllysine (R02570, EC 2.3.1.61). Catalysed by 2-oxoglutarate dehydrogenase E2 component (dihydrolipoamide succinyltransferase): GT50_14725.

[Modules complete in this genome]
* Glycine cleavage system (M00621)
* Pyruvate oxidation, pyruvate => acetyl-CoA (M00307)
* Lipoic acid biosynthesis, animals and bacteria, octanoyl-ACP => dihydrolipoyl-H => dihydrolipoyl-E2 (M00883)
